# RNA processing > RNA modification

Organism: Cucumis sativus
Source: MapMan bin assignment (MapMan store resource 536)

RNA processing > RNA modification > RNA 5'-end processing (15):
csav3_1g024130, csav3_1g044620, csav3_3g022660, csav3_3g035590, csav3_3g046070, csav3_4g005960, csav3_4g006310, csav3_4g025970, csav3_4g030950, csav3_4g034370, csav3_5g018620, csav3_5g035710, csav3_6g022020, csav3_6g042050, csav3_7g024240

RNA processing > RNA modification > mRNA polyadenylation (35):
csav3_1g004910, csav3_1g006160, csav3_1g006630, csav3_1g006980, csav3_1g013590, csav3_1g028740, csav3_1g037380, csav3_2g001320, csav3_2g009710, csav3_2g030670, csav3_2g036200, csav3_3g002590, csav3_3g009050, csav3_3g017220, csav3_3g036850, csav3_3g048300, csav3_4g004410, csav3_4g004620, csav3_4g009500, csav3_4g026290, csav3_4g031660, csav3_5g024420, csav3_5g029960, csav3_5g029980, csav3_5g037880,
csav3_5g039520, csav3_6g004790, csav3_6g045300, csav3_7g011270, csav3_7g012660, csav3_7g012700, csav3_7g035250, csav3_ung128990, csav3_ung158170, csav3_ung223550

RNA processing > RNA modification > snRNA maturation (6):
- csav3_5g029980
- csav3_5g029960
- csav3_1g013180
- csav3_1g043250
- csav3_5g015760
- csav3_5g011280

RNA processing > RNA modification > tRNA maturation (80):
csav3_2g002470 csav3_7g014970 csav3_7g014980 csav3_7g015000 csav3_ung189490 csav3_3g044430 csav3_2g031130 csav3_6g004840 csav3_7g030430 csav3_5g038660 csav3_6g042510 csav3_6g045280 csav3_1g039600 csav3_7g014950 csav3_6g037860 csav3_7g027950 csav3_ung147140 csav3_3g032090 csav3_2g035640 csav3_3g034060 csav3_1g037790 csav3_5g027020 csav3_1g036700 csav3_7g034980 csav3_3g019760
csav3_3g044270 csav3_7g000530 csav3_1g042320 csav3_4g035790 csav3_5g026930 csav3_4g037020 csav3_4g011670 csav3_6g000260 csav3_3g004900 csav3_4g022150 csav3_3g009810 csav3_1g029540 csav3_6g000430 csav3_3g027000 csav3_3g041540 csav3_1g043000 csav3_ung187480 csav3_3g002270 csav3_1g039420 csav3_5g040460 csav3_4g037060 csav3_7g008150 csav3_2g024550 csav3_2g024410 csav3_3g041530
csav3_2g029680 csav3_2g033400 csav3_5g025780 csav3_1g045590 csav3_ung004080 csav3_6g042250 csav3_6g013880 csav3_2g033630 csav3_3g018980 csav3_6g042230 csav3_1g004580 csav3_6g044650 csav3_3g031590 csav3_3g039700 csav3_2g007010 csav3_1g000320 csav3_ung114880 csav3_1g012730 csav3_5g010870 csav3_7g022230 csav3_7g015010 csav3_2g029460 csav3_5g029790 csav3_1g031890 csav3_3g018580
csav3_6g005910 csav3_7g033540 csav3_ung197500 csav3_1g015560 csav3_7g014960

RNA processing > RNA modification > mRNA methylation (11):
csav3_1g001270 csav3_1g041550 csav3_1g044110 csav3_3g000940 csav3_3g034230 csav3_3g038030 csav3_4g004180 csav3_6g000120 csav3_6g047040 csav3_6g049150 csav3_7g028530

Identifier: 16.2
Parent bin: RNA processing
Child terms with annotated genes: RNA processing > RNA modification > RNA 5'-end processing (15); RNA processing > RNA modification > mRNA polyadenylation (35); RNA processing > RNA modification > snRNA maturation (6); RNA processing > RNA modification > tRNA maturation (80); RNA processing > RNA modification > mRNA methylation (11)
